# Multi-process regulation > Rop-GTPase regulatory system > ROP-activating protein (RopGAP)

Organism: Durio zibethinus
Source: MapMan bin assignment (PLAZA 5.0)

Genes assigned to this bin (12):
Duzib138G0132, Duzib041G0188, Duzib170G0629, Duzib168G1645, Duzib133G1091, Duzib150G0200, Duzib093G1654, Duzib128G1127, Duzib138G0135, Duzib116G0150, Duzib093G1831, Duzib168G2039

Identifier: 27.4.2
Parent bin: Multi-process regulation > Rop-GTPase regulatory system
